Novobiocin biosynthesis - Lysinibacillus irui
KEGG pathway liu00401
Organism: Lysinibacillus irui (Prokaryotes > Bacteria > Bacilli > Lysinibacillus)
Projected from a reference pathway through KEGG orthologs, so not all of it need apply to this organism.
Only part of this genome's gene assignments is listed here.
Class: Metabolism > Biosynthesis of other secondary metabolites

Reactions:
  L-Tyrosine <=> 3-(4-Hydroxyphenyl)pyruvate. L-Tyrosine + 2-Oxoglutarate <=> 3-(4-Hydroxyphenyl)pyruvate + L-Glutamate (R00734, EC 2.6.1.1, 2.6.1.9). Catalysed by aspartate aminotransferase: OU989_07305; histidinol-phosphate aminotransferase: hisC (OU989_06820).
  Prephenate => 3-(4-Hydroxyphenyl)pyruvate. Prephenate + NAD+ <=> 3-(4-Hydroxyphenyl)pyruvate + CO2 + NADH + H+ (R01728, EC 1.3.1.12). Catalysed by prephenate dehydrogenase: OU989_06825.
